Methylglyoxal degradation in Thalassovita mangrovi

Class: Secondary metabolite metabolism. Proteins placed by automatic annotation (unreviewed entries).

Sub-pathway: (R)-lactate from methylglyoxal
Step 2 of 2: hydroxyacylglutathione hydrolase (EC 3.1.2.6). Genes: gloB (GR167_06685, A0A6L8LGZ3)
  an S-(2-hydroxyacyl)glutathione + H2O = a 2-hydroxy carboxylate + glutathione + H(+) [RHEA:21864]
